One subsystem of AGORA2 Pseudoalteromonas arctica MelAa3, a genome-scale metabolic model of Pseudoalteromonas arctica MelAa3, version 2.01: 8 reactions and 6 genes.
Reactions are grouped by the subsystem they have in other AGORA2 strains.

1. acetyl-CoA C-acyltransferase (butanoyl-CoA) (r), EC 2.3.1.16
   Acetyl-CoA + Butanoyl-CoA <-> 3-Oxohexanoyl-CoA + CoA  (cytoplasm)
   Genes: CXF75_RS00645 or CXF75_RS16550 or CXF75_RS03335 or CXF75_RS16550 or CXF75_RS03335

2. acetyl-CoA C-acyltransferase (hexanoyl-CoA) (r), EC 2.3.1.16
   Acetyl-CoA + Hexanoyl-CoA (n-C6:0CoA) <-> 3-Oxooctanoyl-CoA + CoA  (cytoplasm)
   Genes: CXF75_RS00645 or CXF75_RS03335 or CXF75_RS16550

3. acetyl-CoA C-acyltransferase (octanoyl-CoA) (r), EC 2.3.1.16
   Acetyl-CoA + Octanoyl-CoA (n-C8:0CoA) <-> 3-Oxodecanoyl-CoA + CoA  (cytoplasm)
   Genes: CXF75_RS00645 or CXF75_RS16550 or CXF75_RS03335

4. acetyl-CoA C-acyltransferase (decanoyl-CoA) (r), EC 2.3.1.16
   Acetyl-CoA + Decanoyl-CoA (n-C10:0CoA) <-> 3-Oxododecanoyl-CoA + CoA  (cytoplasm)
   Genes: CXF75_RS00645 or CXF75_RS03335 or CXF75_RS16550

5. acetyl-CoA C-acyltransferase (dodecanoyl-CoA) (r), EC 2.3.1.16
   Acetyl-CoA + Dodecanoyl-CoA (n-C12:0CoA) <-> 3-Oxotetradecanoyl-CoA + CoA  (cytoplasm)
   Genes: CXF75_RS00645 or CXF75_RS16550 or CXF75_RS03335

6. acetyl-CoA C-acyltransferase (tetradecanoyl-CoA) (r), EC 2.3.1.16
   Acetyl-CoA + Tetradecanoyl-CoA (n-C14:0CoA) <-> 3-oxopalmitoyl-CoA(4-) + CoA  (cytoplasm)
   Genes: CXF75_RS00645 or CXF75_RS16550 or CXF75_RS03335

7. Acetyl Coenzyme A Acp Transacylase, EC 2.3.1.38
   acyl carrier protein + Acetyl-CoA <-> Acetyl-ACP + CoA  (cytoplasm)
   Genes: CXF75_RS18575 and CXF75_RS05920

8. Malonyl Coenzyme A-Acp Transacylase, EC 2.3.1.85
   acyl carrier protein + Malonyl-CoA <-> CoA + Malonyl-[acyl-carrier protein]  (cytoplasm)
   Genes: CXF75_RS05905

Subsystem: Fatty acid oxidation